L-tryptophan biosynthesis in Mucilaginibacter xinganensis

Class: Amino-acid biosynthesis. Proteins placed by automatic annotation (unreviewed entries).

Sub-pathway: L-tryptophan from chorismate
Step 2 of 5: anthranilate phosphoribosyltransferase (EC 2.4.2.18). Genes: trpD (MuYL_3098, A0A223NYP4)
  N-(5-phospho-beta-D-ribosyl)anthranilate + diphosphate = 5-phospho-alpha-D-ribose 1-diphosphate + anthranilate [RHEA:11768]
Step 3 of 5: phosphoribosylanthranilate isomerase (EC 5.3.1.24). Genes: trpF (MuYL_3099, A0A223NZ47)
  N-(5-phospho-beta-D-ribosyl)anthranilate = 1-(2-carboxyphenylamino)-1-deoxy-D-ribulose 5-phosphate [RHEA:21540]
Step 4 of 5: indole-3-glycerol-phosphate synthase (EC 4.1.1.48). Genes: trpC (MuYL_0580, A0A223NRJ4)
  1-(2-carboxyphenylamino)-1-deoxy-D-ribulose 5-phosphate + H(+) = (1S,2R)-1-C-(indol-3-yl)glycerol 3-phosphate + CO2 + H2O [RHEA:23476]
Step 5 of 5: tryptophan synthase (EC 4.2.1.20). Genes: trpB (MuYL_3100, A0A223NYN3), trpA (MuYL_3101, A0A223NYS7)
  (1S,2R)-1-C-(indol-3-yl)glycerol 3-phosphate + L-serine = D-glyceraldehyde 3-phosphate + L-tryptophan + H2O [RHEA:10532]
